L-cysteine biosynthesis in Prochlorococcus marinus str. MIT 9303

Class: Amino-acid biosynthesis. Proteins placed by automatic annotation (unreviewed entries).

Sub-pathway: L-cysteine from L-serine
Step 1 of 2: serine O-acetyltransferase (EC 2.3.1.30). Genes: cysE (P9303_01521, A2C5Z7)
  L-serine + acetyl-CoA = O-acetyl-L-serine + CoA [RHEA:24560]
